# Exopolysaccharide biosynthesis - Streptomyces griseofuscus
KEGG pathway sgf00543
Organism: Streptomyces griseofuscus (Prokaryotes > Bacteria > Actinomycetota > Streptomyces)
Projected from a reference pathway through KEGG orthologs, so not all of it need apply to this organism.
Class: Metabolism > Glycan biosynthesis and metabolism

Extracellular polysaccharides or exopolysaccharides (EPS) are diverse macromolecules synthesized by microorganisms and secreted into the surrounding environment. Major parts of biofilms for bacterial communities are formed by exopolysaccharides, such as colonic acid, alginate, Psl polysaccharide, poly-N-acetyl-glucosamine and vibrio polysaccharide. Other examples of EPSs include amylovoran and stewartan in plant-pathogenic bacteria, as well as industrially used xanthan.

Genes
  HEP81_02682: undecaprenyl/decaprenyl-phosphate alpha-N-acetylglucosaminyl 1-phosphate transferase [K02851; EC 2.7.8.33, 2.7.8.35]
  HEP81_03710: undecaprenyl/decaprenyl-phosphate alpha-N-acetylglucosaminyl 1-phosphate transferase [K02851; EC 2.7.8.33, 2.7.8.35]
